Lipid metabolism > fatty acid metabolism > plastidial fatty acid synthase (ptFAS) system > ketoacyl-ACP reductase (KAR)
Cucumis sativus, MapMan bin assignment (MapMan store resource 536)

Identifier: 5.1.4.4
Parent bin: Lipid metabolism > fatty acid metabolism > plastidial fatty acid synthase (ptFAS) system

Genes assigned to this bin (1):
- csav3_2g025310
